Organism: Arachis ipaensis
Source: PlantRegMap
Method: promoter motif matches that lie in conserved elements or pass the FunTFBS conservation filter

Targets with a functional binding site (FunTFBS) (18):
Araip.00HCH, Araip.1W6YN, Araip.2TM4W, Araip.3X8WE, Araip.7G11P, Araip.7L2CP, Araip.8M0RG, Araip.HCM3G, Araip.HG4BM, Araip.M91DZ, Araip.N9NJC, Araip.QC185, Araip.S2E2N, Araip.T4ZN6, Araip.USZ9P, Araip.VB5GM, Araip.VL33V, Araip.X8TMK

Targets with a motif in a conserved element (170):
Araip.01ZK6 Araip.02980 Araip.04C4D Araip.066L2 Araip.0KB3T Araip.0S5VX Araip.0VD9P Araip.0W448 Araip.17KGH Araip.1EI48 Araip.1QD6Q Araip.256VQ Araip.2GF7N Araip.34E57 Araip.35KW5 Araip.36X0Y Araip.3J4UV Araip.3SJ67 Araip.40TLL Araip.45IG7 Araip.45TAK Araip.4A4BU Araip.4F0XB Araip.4FI3B Araip.4RU0F
Araip.4Y1WH Araip.5MT98 Araip.5QN1T Araip.5U19B Araip.658MF Araip.67F6M Araip.67SHA Araip.6J3RJ Araip.6Q6H8 Araip.7095E Araip.74HMI Araip.750AI Araip.7KT30 Araip.7LL4F Araip.7NN4K Araip.7P91S Araip.8ES8W Araip.8Z7ED Araip.93NIE Araip.94ZAB Araip.96W3Q Araip.9U9WJ Araip.A1X3R Araip.A24MN Araip.B8R9D
Araip.B9KF3 Araip.BK4KM Araip.BWV0Q Araip.BYF4T Araip.C2Y44 Araip.C412G Araip.CF54H Araip.D2KTP Araip.D3HJU Araip.DCD0J Araip.DQ3ET Araip.DYL35 Araip.E8KHR Araip.ED6UE Araip.EK8FM Araip.F37EX Araip.F54I8 Araip.FZ3G5 Araip.G0HUE Araip.G4JRD Araip.G95G3 Araip.GU914 Araip.GX8XD Araip.H02JY Araip.H9RI1
Araip.HC4VG Araip.HC6A2 Araip.HLU05 Araip.HU03Y Araip.I3ZQU Araip.I8RB5 Araip.I9ZNU Araip.IQ2QT Araip.IRM4P Araip.IWK17 Araip.J576B Araip.J63ZS Araip.J71RM Araip.JE2NP Araip.JU4RG Araip.K4M50 Araip.K557K Araip.KJ84C Araip.LB2IX Araip.LI4UB Araip.LP6IV Araip.M1IPR Araip.M22K3 Araip.M42LB Araip.MIN7F
Araip.MMC70 Araip.MWQ9H Araip.NA7L3 Araip.NC682 Araip.NH7FL Araip.P2CK0 Araip.P42EJ Araip.P710K Araip.PC6Y0 Araip.PIX7S Araip.PZ374 Araip.Q3DRI Araip.Q4U1F Araip.QN8CQ Araip.QR5SQ Araip.QV7I6 Araip.R0WTF Araip.R3Q1P Araip.RCC8J Araip.RM0UB Araip.RS9FT Araip.S3UW2 Araip.S5IN3 Araip.S7247 Araip.SKC87
Araip.SS1UW Araip.ST976 Araip.T3D3V Araip.T6MF5 Araip.T9454 Araip.T97LZ Araip.TL0PL Araip.TQ6WC Araip.U1GC4 Araip.U1GUY Araip.U6EXL Araip.U8TWE Araip.UH81C Araip.VPC0H Araip.VYR7U Araip.W9LI3 Araip.WG7BV Araip.WGD9I Araip.WK19K Araip.X3RSR Araip.X44C7 Araip.X8ENM Araip.X982Z Araip.X9FTP Araip.XC60F
Araip.XF870 Araip.XJU6V Araip.Y2X13 Araip.Y3ELL Araip.Y6XIR Araip.Y8ZPE Araip.YBL2X Araip.YPV1U Araip.YS2LV Araip.YYM8X Araip.Z39M8 Araip.Z47KN Araip.Z4U41 Araip.Z58RU Araip.Z8QJX Araip.ZD4VN Araip.ZGD6T Araip.ZPY1F Araip.ZSB2V Araip.ZVT8T

Regulon: Araip.ERV29 targets
